# RNA processing > organelle machinery > RNA modification > C-to-U RNA editing > PPR-type RNA editing factor activities > RNA editing factor (ECB2/VAC1)

Organism: Eucalyptus grandis
Source: MapMan bin assignment (PLAZA 5.0)

Genes assigned to this bin (1):
- LOC104423148 (pentatricopeptide repeat-containing protein At1g15510, chloroplastic)

Identifier: 16.11.3.3.4.42
Parent bin: RNA processing > organelle machinery > RNA modification > C-to-U RNA editing > PPR-type RNA editing factor activities
